Organism: Rattus norvegicus (translated from human by orthology)
Modification: phosphorylation

Substrates and sites (the sources may list a subunit or partner of the modifying enzyme):
1. Nlgn1: Tyr782 [PhosphoSite]

Enzyme: Ntrk3
Protein name: NT-3 growth factor receptor